# Base excision repair - Brucella suis 1330
KEGG pathway bsi03410
Organism: Brucella suis 1330 (Prokaryotes > Bacteria > Alphaproteobacteria > Brucella)
The steps and any description are KEGG's general ones. This genome's genes are matched to them by orthology.
Class: Genetic Information Processing > Replication and repair

Genes
nth (BS1330_I0166): endonuclease III [K10773; EC 3.2.2.-, 4.2.99.18]
mutY (BS1330_I0494): A/G-specific adenine glycosylase [K03575; EC 3.2.2.31]
mutM (BS1330_I2177): formamidopyrimidine-DNA glycosylase [K10563; EC 3.2.2.23, 4.2.99.18]
BS1330_I1640: base-excision DNA repair protein [K01247; EC 3.2.2.21]
tag (BS1330_II0182): DNA-3-methyladenine glycosidase I [K01246; EC 3.2.2.20]
BS1330_I0616: phage SPO1 DNA polymerase-related protein [K21929; EC 3.2.2.27]
BS1330_I0644: phage SPO1 DNA polymerase-related protein [K21929; EC 3.2.2.27]
xth-1 (BS1330_I0869): exodeoxyribonuclease III [K01142; EC 3.1.11.2]
xth-2 (BS1330_I1998): exodeoxyribonuclease III [K01142; EC 3.1.11.2]
polA (BS1330_I0123): DNA polymerase I [K02335; EC 2.7.7.7]
recJ (BS1330_I1266): single-stranded-DNA-specific exonuclease RecJ [K07462; EC 3.1.-.-]
ligA (BS1330_I1414): NAD-dependent DNA ligase LigA [K01972; EC 6.5.1.2]
